Organism: Streptomyces radiopugnans. Proteins placed by automatic annotation (unreviewed entries).

Member: apolipoprotein N-acyltransferase (EC 2.3.1.269). Genes: lnt (SAMN05216481_102421, A0A1H9BIT8), lnt (SAMN05216481_104347, A0A1H9DY69)
  N-terminal S-1,2-diacyl-sn-glyceryl-L-cysteinyl-[lipoprotein] + a glycerophospholipid = N-acyl-S-1,2-diacyl-sn-glyceryl-L-cysteinyl-[lipoprotein] + a 2-acyl-sn-glycero-3-phospholipid + H(+) [RHEA:48228]

Pathway: lipoprotein biosynthesis (N-acyl transfer) (protein modification) in Streptomyces radiopugnans.
